Serotonin biosynthesis in Neomonachus schauinslandi

Class: Aromatic compound metabolism. Proteins placed by automatic annotation (unreviewed entries).

Sub-pathway: serotonin from L-tryptophan
Step 1 of 2: tryptophan 5-monooxygenase (EC 1.14.16.4). Genes: TPH2 (A0A2Y9G5E4), TPH1 (A0A2Y9GQE3)
  (6R)-L-erythro-5,6,7,8-tetrahydrobiopterin + L-tryptophan + O2 = 5-hydroxy-L-tryptophan + (4aS,6R)-4a-hydroxy-L-erythro-5,6,7,8-tetrahydrobiopterin [RHEA:16709]
